Organism: Trichoderma citrinoviride. Proteins placed by automatic annotation (unreviewed entries).

Sub-pathway: (S)-malate from isocitrate
Step 2 of 2: malate synthase (EC 2.3.3.9). Genes: BBK36DRAFT_1134914 (A0A2T4BG75)
  glyoxylate + acetyl-CoA + H2O = (S)-malate + CoA + H(+) [RHEA:18181]

Pathway: glyoxylate cycle (carbohydrate metabolism) in Trichoderma citrinoviride.
